A KEGG organism pathway
Organism: Sciurus carolinensis (gray squirrel) (Eukaryotes > Animals > Mammals > Rodents)
Genes are placed on KEGG's reference pathway by orthology. The organism may not use every step.

## Interactions and regulation (reference wiring, genes placed by orthology)
Gstp1 has lost its interaction with 2-Amino-1-methyl-6-phenylimidazo[4,5-b]pyridine.
Cdkn1b has lost its interaction with the complex of Cdk2 + Ccne1/Ccne2.
The complex of Cdk2 + Ccne1/Ccne2 phosphorylates Rb1.
Pten has lost its interaction with Phosphatidylinositol-3,4,5-trisphosphate.
Nkx3-1 has lost its interaction with Akt3/Akt2/Akt1.
Akt3/Akt2/Akt1 activates Mdm2/124971738 [MDM2], Chuk/Ikbkb/Ikbkg and Mtor by phosphorylation.
Akt3/Akt2/Akt1 inhibits Casp9, Bad, Foxo1, Cdkn1a, Cdkn1b and Gsk3b by phosphorylation.
Chuk/Ikbkb/Ikbkg phosphorylates Nfkbia.
Mdm2/124971738 [MDM2] inhibits Tp53.
Gsk3b inhibits Atf4 group (Atf4, Creb1, Creb5, Creb3l1, Creb3, Creb3l3, Creb3l4, Creb3l2) and Ctnnb1 by phosphorylation.
Atf4 group inhibits Crebbp/Ep300.
Crebbp/Ep300 has lost its interaction with Tp53.
Ctnnb1 inhibits Crebbp/Ep300.
Ctnnb1 activates Tcf7 group (Tcf7, Tcf7l1, Tcf7l2, Lef1).
Tcf7 group induces expression of Ccnd1.
E2f1/E2f2/E2f3 dissociates from Rb1.
Egf group (Egf, Pdgfa, Pdgfb, Ins, Pdgfd, Pdgfc, Igf1, Tgfa) activates Egfr group (Egfr, Fgfr1, Pdgfra, Erbb2, Insrr, Igf1r, Fgfr2, 124986803 [PDGFRB]).
Egfr group activates Pik3cd group (Pik3cd, Pik3cb, Pik3ca, Pik3r2, Pik3r1) and Grb2.
Pik3cd group activates Pdpk1 and Akt3/Akt2/Akt1 via Phosphatidylinositol-3,4,5-trisphosphate.
Pdpk1 activates Akt3/Akt2/Akt1 by phosphorylation.
Grb2 activates Sos1/Sos2/124974041 [SOS].
Sos1/Sos2/124974041 [SOS] activates Hras group (Hras, Kras, Nras, 124991017 [KRAS]).
Hras group activates Braf/Raf1/Araf.
Braf/Raf1/Araf activates Map2k1/Map2k2 by phosphorylation.
Map2k1/Map2k2 activates Mapk3/Mapk1 by phosphorylation.
Mapk3/Mapk1 acts indirectly on Ar.
Nfkb1/Rela dissociates from Nfkbia.
Nfkb1/Rela induces expression of Bcl2.
Dihydrotestosterone activates the complex of Ar + Hsp90aa1 group (Hsp90aa1, Hsp90ab1, Hsp90b1, 124983444 [HSP90A]).
The complex of Ar + Hsp90aa1 group activates Ar.
Testosterone activates the complex of Ar + Hsp90aa1 group.
Progesterone/Flutamide/Estradiol-17beta activates the complex of Ar + Hsp90aa1 group.

## Genes
Pik3cd (124963509): phosphatidylinositol 4,5-bisphosphate 3-kinase catalytic subunit delta isoform isoform X1 [K00922; EC 2.7.1.153]
Pik3cb (124993166): phosphatidylinositol 4,5-bisphosphate 3-kinase catalytic subunit beta isoform [K00922; EC 2.7.1.153]
Pik3ca (124993330): phosphatidylinositol 4,5-bisphosphate 3-kinase catalytic subunit alpha isoform [K00922; EC 2.7.1.153]
Pten (124984679): phosphatidylinositol 3,4,5-trisphosphate 3-phosphatase and dual-specificity protein phosphatase PTEN [K01110; EC 3.1.3.16, 3.1.3.48, 3.1.3.67]
Plat (124983489): tissue-type plasminogen activator [K01343; EC 3.4.21.68]
Plau (124984940): urokinase-type plasminogen activator-like [K01348; EC 3.4.21.73]
124958931: stromelysin-1-like [K01394; EC 3.4.24.17]
Mmp9 (124977457): matrix metalloproteinase-9-like [K01403; EC 3.4.24.35]
Ctnnb1 (124969493): catenin beta 1 [K02105]
Bad (124958534): Bcl-2-antagonist of cell death [K02158]
Bcl2 (124965545): apoptosis regulator Bcl-2 [K02161]
Cdk2 (124982038): cyclin-dependent kinase 2 isoform X1 [K02206; EC 2.7.11.22]
Nfkb1 (124994613): nuclear factor NF-kappa-B p105 subunit [K02580]
Tcf7 (124986637): transcription factor 7 [K02620]
Pik3r2 (124968815): phosphatidylinositol 3-kinase regulatory subunit beta [K02649]
Pik3r1 (124986648): phosphatidylinositol 3-kinase regulatory subunit alpha isoform X1 [K02649]
Hras (124958599): GTPase HRas isoform X1 [K02833]
Gsk3b (124992642): LOW QUALITY PROTEIN: glycogen synthase kinase-3 beta-like [K03083; EC 2.7.11.26]
Sos1 (124963384): son of sevenless [K03099]
124974041: son of sevenless [K03099]
Sos2 (124977045): son of sevenless [K03099]
Hsp90aa1 (124977378): heat shock protein HSP 90-alpha [K04079]
124983444: heat shock protein HSP 90-beta-like [K04079]
Hsp90ab1 (124988389): heat shock protein HSP 90-beta [K04079]
Egf (124994951): epidermal growth factor [K04357]
Pdgfa (124970285): platelet-derived growth factor subunit A [K04359]
Egfr (124990601): epidermal growth factor receptor isoform X1 [K04361; EC 2.7.10.1]
Fgfr1 (124983698): fibroblast growth factor receptor 1 isoform X1 [K04362; EC 2.7.10.1]
Pdgfra (124995024): platelet-derived growth factor receptor alpha [K04363; EC 2.7.10.1]
Grb2 (124980188): growth factor receptor-bound protein 2 [K04364]
Braf (124990234): LOW QUALITY PROTEIN: serine/threonine-protein kinase B-raf-like [K04365; EC 2.7.11.1]
Raf1 (124971006): RAF proto-oncogene serine/threonine-protein kinase isoform X1 [K04366; EC 2.7.11.1]
Map2k1 (124977990): dual specificity mitogen-activated protein kinase kinase 1 [K04368; EC 2.7.12.2]
Map2k2 (124969568): dual specificity mitogen-activated protein kinase kinase 2 [K04369; EC 2.7.12.2]
Mapk3 (124970294): mitogen-activated protein kinase 3 [K04371; EC 2.7.11.24]
Mapk1 (124990635): LOW QUALITY PROTEIN: mitogen-activated protein kinase 1-like [K04371; EC 2.7.11.24]
Atf4 (124984025): cyclic AMP-dependent transcription factor ATF-4 [K04374]
Il1r2 (124963189): interleukin-1 receptor type 2-like isoform X1 [K04387]
Casp9 (124966493): caspase-9-like [K04399; EC 3.4.22.62]
Tp53 (124980281): cellular tumor antigen p53 [K04451]
Akt3 (124962260): LOW QUALITY PROTEIN: RAC-gamma serine/threonine-protein kinase-like [K04456; EC 2.7.11.1]
Akt2 (124966582): RAC-beta serine/threonine-protein kinase [K04456; EC 2.7.11.1]
Akt1 (124976076): RAC-alpha serine/threonine-protein kinase [K04456; EC 2.7.11.1]
Chuk (124985256): inhibitor of nuclear factor kappa-B kinase subunit alpha isoform X1 [K04467; EC 2.7.11.10]
Tcf7l1 (124963199): transcription factor 7-like 1 [K04490]
Tcf7l2 (124984748): transcription factor 7-like 2 [K04491]
Lef1 (124994528): lymphoid enhancer-binding factor 1 [K04492]
Crebbp (124969981): CREB-binding protein isoform X1 [K04498; EC 2.3.1.48]
Ep300 (124982357): histone acetyltransferase p300 isoform X1 [K04498; EC 2.3.1.48]
Ccnd1 (124958520): G1/S-specific cyclin-D1 [K04503]
Ins (124960685): insulin [K04526]
Grm1 (124989681): metabotropic glutamate receptor 1 isoform X1 [K04603]
Grm5 (124958602): metabotropic glutamate receptor 5 [K04604]
Nfkbia (124978214): NF-kappa-B inhibitor alpha [K04734]
Rela (124960546): transcription factor p65 [K04735]
Erbb2 (124979806): receptor tyrosine-protein kinase erbB-2 isoform X1 [K05083; EC 2.7.10.1]
Insrr (124985932): insulin receptor-related protein [K05086; EC 2.7.10.1]
Igf1r (124978062): insulin-like growth factor 1 receptor [K05087; EC 2.7.10.1]
124986803: platelet-derived growth factor receptor beta isoform X1 [K05089; EC 2.7.10.1]
Fgfr2 (124984495): fibroblast growth factor receptor 2 isoform X1 [K05093; EC 2.7.10.1]
Pdgfd (124960701): platelet derived growth factor C/D [K05450]
Pdgfc (124994986): platelet derived growth factor C/D [K05450]
Igf1 (124983128): insulin-like growth factor 1 [K05459]
Creb1 (124979032): cyclic AMP-responsive element-binding protein 1 [K05870]
Pdpk1 (124970168): 3-phosphoinositide-dependent protein kinase 1 isoform X1 [K06276; EC 2.7.11.1]
Rb1 (124985088): retinoblastoma-associated protein isoform X1 [K06618]
E2f3 (124988927): transcription factor E2F3 [K06620]
Cdkn1b (124983239): cyclin-dependent kinase inhibitor 1B [K06624]
Cdkn1a (124989493): cyclin-dependent kinase inhibitor 1A [K06625]
Ccne1 (124967069): G1\/S-specific cyclin-E1 [K06626]
Ccne2 (124977262): G1\/S-specific cyclin-E2 isoform X1 [K06626]
124971738: E3 ubiquitin-protein ligase Mdm2-like [K06643; EC 2.3.2.27]
Mdm2 (124983594): E3 ubiquitin-protein ligase Mdm2 isoform X1 [K06643; EC 2.3.2.27]
Foxo1 (124985154): forkhead box protein O1 [K07201]
Mtor (124979992): serine/threonine-protein kinase mTOR [K07203; EC 2.7.11.1]
Ikbkb (124983354): inhibitor of nuclear factor kappa-B kinase subunit beta isoform X1 [K07209; EC 2.7.11.10]
Ikbkg (124971778): inhibitor of nuclear factor kappa-B kinase subunit gamma [K07210]
Kras (124982118): GTPase KRas isoform X1 [K07827]
124991017: GTPase KRas-like [K07827]
Nras (124962389): GTPase NRas [K07828]
Ar (124971830): androgen receptor [K08557]
Tgfa (124962678): transforming growth factor, alpha [K08774]
Araf (124971762): serine/threonine-protein kinase A-Raf [K08845; EC 2.7.11.1]
Creb5 (124991182): cyclic AMP-responsive element-binding protein 5 [K09047]
Creb3l1 (124958938): cyclic AMP-responsive element-binding protein 3 [K09048]
Creb3 (124964377): cyclic AMP-responsive element-binding protein 3 [K09048]
Creb3l3 (124969564): cyclic AMP-responsive element-binding protein 3 [K09048]
Creb3l4 (124984689): cyclic AMP-responsive element-binding protein 3 [K09048]
Creb3l2 (124991113): cyclic AMP-responsive element-binding protein 3 [K09048]
Zeb1 (124961477): zinc finger homeobox protein 1 [K09299]
Nkx3-1 (124983244): homeobox protein Nkx-3.1 [K09348]
E2f2 (124990231): transcription factor E2F2 [K09389]
Erg (124993081): transcriptional regulator ERG [K09435]
Hsp90b1 (124982611): endoplasmin [K09487]
Tmprss2 (124992941): transmembrane protease serine 2-like [K09633; EC 3.4.21.122]
Srd5a2 (124963170): 3-oxo-5-alpha-steroid 4-dehydrogenase 2-like isoform X1 [K12344; EC 1.3.1.22]
Folr2 (124958998): folate receptor beta-like [K13649]
124959825: folate receptor alpha-like [K13649]
124960251: glutamate carboxypeptidase 2 isoform X1 [K14592; EC 3.4.17.21]
Slc19a1 (124992791): solute carrier family 19 (folate transporter), member 1 [K14609]
Slc46a1 (124980033): MFS transporter, PCFT/HCP family, solute carrier family 46 (folate transporter), member 1 [K14613]
Etv5 (124993368): ets translocation variant 5 [K15593]
Spint1 (124977392): kunitz-type protease inhibitor 1-like [K15619]
Pdgfb (124982576): platelet-derived growth factor subunit B [K17386]
E2f1 (124977154): transcription factor E2F1 [K17454]
Gstp1 (124958870): glutathione S-transferase P [K23790; EC 2.5.1.18]

The pathway described above: Prostate cancer - Sciurus carolinensis (gray squirrel)
KEGG pathway ncar05215
Class: Human Diseases > Cancer: specific types

Prostate cancer constitutes a major health problem in Western countries. It is the most frequently diagnosed cancer among men and the second leading cause of male cancer deaths. The identification of key molecular alterations in prostate-cancer cells implicates carcinogen defenses (GSTP1), growth-factor-signaling pathways (NKX3.1, PTEN, and p27), and androgens (AR) as critical determinants of the phenotype of prostate-cancer cells. Glutathione S-transferases (GSTP1) are detoxifying enzymes. Cells of prostatic intraepithelial neoplasia, devoid of GSTP1, undergo genomic damage mediated by carcinogens. NKX3.1, PTEN, and p27 regulate the growth and survival of prostate cells in the normal prostate. Inadequate levels of PTEN and NKX3.1 lead to a reduction in p27 levels and to increased proliferation and decreased apoptosis. Androgen receptor (AR) is a transcription factor that is normally activated by its androgen ligand. During androgen withdrawal therapy, the AR signal transduction pathway also could be activated by amplification of the AR gene, by AR gene mutations, or by altered activity of AR coactivators. Through these mechanisms, tumor cells lead to the emergence of androgen-independent prostate cancer.
